A KEGG organism pathway
Organism: Aromatoleum bremense (Prokaryotes > Bacteria > Betaproteobacteria > Aromatoleum)
Genes are placed on KEGG's reference pathway by orthology. The organism may not use every step.

Reaction sequence 1:
(1) Sedoheptulose 7-phosphate <=> D-glycero-beta-D-manno-Heptose 7-phosphate (R05645, EC 5.3.1.28). Catalysed by D-sedoheptulose 7-phosphate isomerase: gmhA (pbN1_26860).
(2) D-glycero-beta-D-manno-Heptose 7-phosphate => D-glycero-beta-D-manno-Heptose 1,7-bisphosphate. ATP + D-glycero-beta-D-manno-Heptose 7-phosphate <=> ADP + D-glycero-beta-D-manno-Heptose 1,7-bisphosphate (R05646, EC 2.7.1.167). Catalysed by D-glycero-beta-D-manno-heptose-7-phosphate kinase: rfaE (pbN1_24530).
(3) D-glycero-beta-D-manno-Heptose 1,7-bisphosphate => D-glycero-beta-D-manno-Heptose 1-phosphate. D-glycero-beta-D-manno-Heptose 1,7-bisphosphate + H2O <=> D-glycero-beta-D-manno-Heptose 1-phosphate + Orthophosphate (R05647, EC 3.1.3.82). Catalysed by D-glycero-D-manno-heptose 1,7-bisphosphate phosphatase: gmhB (pbN1_11380), pbN1_34640.
(4) D-glycero-beta-D-manno-Heptose 1-phosphate => ADP-D-glycero-beta-D-manno-heptose. ATP + D-glycero-beta-D-manno-Heptose 1-phosphate <=> Diphosphate + ADP-D-glycero-beta-D-manno-heptose (R05644, EC 2.7.7.70). Catalysed by D-glycero-beta-D-manno-heptose 1-phosphate adenylyltransferase: pbN1_27690.
(5) ADP-D-glycero-beta-D-manno-heptose <=> ADP-L-glycero-beta-D-manno-heptose (R05176, EC 5.1.3.20). Catalysed by ADP-L-glycero-D-manno-heptose 6-epimerase: hldD (pbN1_24520).

Reaction sequence 2:
(1) D-Ribulose 5-phosphate <=> D-Arabinose 5-phosphate. D-Arabinose 5-phosphate <=> D-Ribulose 5-phosphate (R01530, EC 5.3.1.13). Catalysed by arabinose-5-phosphate isomerase: kdsD (pbN1_11310).
(2) D-Arabinose 5-phosphate => 3-Deoxy-D-manno-octulosonate 8-phosphate. 3-Deoxy-D-manno-octulosonate 8-phosphate + Orthophosphate <=> Phosphoenolpyruvate + D-Arabinose 5-phosphate + H2O (R03254, EC 2.5.1.55). Catalysed by 2-dehydro-3-deoxyphosphooctonate aldolase (KDO 8-P synthase): kdsA (pbN1_37260).
(3) 3-Deoxy-D-manno-octulosonate 8-phosphate => 3-Deoxy-D-manno-octulosonate. 3-Deoxy-D-manno-octulosonate 8-phosphate + H2O <=> 3-Deoxy-D-manno-octulosonate + Orthophosphate (R03350, EC 3.1.3.45). Catalysed by 3-deoxy-D-manno-octulosonate 8-phosphate phosphatase (KDO 8-P phosphatase): kdsC (pbN1_11320).
(4) 3-Deoxy-D-manno-octulosonate => CMP-3-deoxy-D-manno-octulosonate. CTP + 3-Deoxy-D-manno-octulosonate <=> Diphosphate + CMP-3-deoxy-D-manno-octulosonate (R03351, EC 2.7.7.38). Catalysed by 3-deoxy-manno-octulosonate cytidylyltransferase (CMP-KDO synthetase): kdsB (pbN1_05310).

Reaction sequence 3:
(1) D-Glucose 1-phosphate => dTDP-glucose. dTTP + D-Glucose 1-phosphate <=> Diphosphate + dTDP-glucose (R02328, EC 2.7.7.24). Catalysed by glucose-1-phosphate thymidylyltransferase: rmlA (pbN1_14720).
(2) dTDP-glucose => dTDP-4-oxo-6-deoxy-D-glucose. dTDP-glucose <=> dTDP-4-oxo-6-deoxy-D-glucose + H2O (R06513, EC 4.2.1.46). Catalysed by dTDP-glucose 4,6-dehydratase: rmlB (pbN1_14730).
(3) dTDP-4-oxo-6-deoxy-D-glucose <=> dTDP-4-dehydro-beta-L-rhamnose (R06514, EC 5.1.3.13). Catalysed by dTDP-4-dehydrorhamnose 3,5-epimerase: rmlC (pbN1_14710).
(4) dTDP-4-dehydro-beta-L-rhamnose => dTDP-L-rhamnose. dTDP-L-rhamnose + NADP+ <=> dTDP-4-dehydro-beta-L-rhamnose + NADPH + H+ (R02777, EC 1.1.1.133). Catalysed by dTDP-4-dehydrorhamnose reductase: rmlD (pbN1_14700).

Reaction sequence 4:
(1) UDP-N-acetyl-alpha-D-glucosamine => UDP-N-acetyl-2-amino-2-deoxy-D-glucuronate. UDP-N-acetyl-alpha-D-glucosamine + 2 NAD+ + H2O <=> UDP-N-acetyl-2-amino-2-deoxy-D-glucuronate + 2 NADH + 2 H+ (R00421, EC 1.1.1.136). Catalysed by UDP-N-acetyl-D-glucosamine/UDP-N-acetyl-D-galactosamine dehydrogenase: pbN1_33140, pbN1_35270.
(2) UDP-N-acetyl-2-amino-2-deoxy-D-glucuronate <=> UDP-N-acetyl-D-galactosaminuronic acid (R08706, EC 5.1.3.45). Catalysed by UDP-N-acetylglucosamine/UDP-N-acetyl-alpha-D-glucosaminouronate 4-epimerase: pbN1_35320.
(3) From the substrate of step 1: UDP-N-acetyl-alpha-D-glucosamine <=> UDP-N-acetyl-D-galactosamine (R00418, EC 5.1.3.7). Catalysed by UDP-N-acetylglucosamine/UDP-N-acetyl-alpha-D-glucosaminouronate 4-epimerase: pbN1_35320.
(4) UDP-N-acetyl-D-galactosamine => UDP-N-acetyl-D-galactosaminuronic acid. UDP-N-acetyl-D-galactosamine + 2 NAD+ + H2O <=> UDP-N-acetyl-D-galactosaminuronic acid + 2 NADH + 2 H+ (R06894, EC 1.1.1.-). Catalysed by UDP-N-acetyl-D-glucosamine/UDP-N-acetyl-D-galactosamine dehydrogenase: pbN1_33140, pbN1_35270.

Reaction sequence 5:
(1) GDP-mannose => GDP-4-dehydro-6-deoxy-D-mannose. GDP-mannose <=> GDP-4-dehydro-6-deoxy-D-mannose + H2O (R00888, EC 4.2.1.47). Catalysed by GDPmannose 4,6-dehydratase: gmd (pbN1_26680).
(2) GDP-4-dehydro-6-deoxy-D-mannose => GDP-6-deoxy-D-talose. GDP-6-deoxy-D-talose + NAD+ <=> GDP-4-dehydro-6-deoxy-D-mannose + NADH + H+ (R03396, EC 1.1.1.135). Catalysed by GDP-6-deoxy-D-talose 4-dehydrogenase: pbN1_26690. Alternatively: GDP-6-deoxy-D-talose + NADP+ <=> GDP-4-dehydro-6-deoxy-D-mannose + NADPH + H+ (R03398, EC 1.1.1.135). Catalysed by GDP-6-deoxy-D-talose 4-dehydrogenase: pbN1_26690.

Reaction sequence 6 (genes listed for only part of it):
(1) Sedoheptulose 7-phosphate <=> D-glycero-alpha-D-manno-Heptose 7-phosphate (R09769, EC 5.3.1.28). Catalysed by D-sedoheptulose 7-phosphate isomerase: gmhA.
(2) D-glycero-alpha-D-manno-Heptose 7-phosphate => D-glycero-alpha-D-manno-Heptose 1,7-bisphosphate. Reaction R09770. No gene is listed for this step.
(3) D-glycero-alpha-D-manno-Heptose 1,7-bisphosphate => D-glycero-alpha-D-manno-Heptose 1-phosphate. D-glycero-alpha-D-manno-Heptose 1,7-bisphosphate + H2O <=> D-glycero-alpha-D-manno-Heptose 1-phosphate + Orthophosphate (R09771, EC 3.1.3.83). Catalysed by D-glycero-D-manno-heptose 1,7-bisphosphate phosphatase: gmhB, pbN1_34640.
(4) D-glycero-alpha-D-manno-Heptose 1-phosphate => GDP-D-glycero-alpha-D-manno-heptose. Reaction R09772. No gene is listed for this step.

Further reactions:
UDP-glucose => UDP-glucuronate. UDP-glucose + H2O + 2 NAD+ <=> UDP-glucuronate + 2 NADH + 2 H+ (R00286, EC 1.1.1.22). Catalysed by UDPglucose 6-dehydrogenase: udg (pbN1_29540).
CDP-4-dehydro-6-deoxy-D-glucose => CDP-4-dehydro-3,6-dideoxy-D-glucose. CDP-4-dehydro-3,6-dideoxy-D-glucose + NAD+ + H2O <=> CDP-4-dehydro-6-deoxy-D-glucose + NADH + H+ (R03391, EC 1.17.1.1). Catalysed by CDP-4-dehydro-6-deoxyglucose reductase, E3: ascD (pbN1_25470).
CDP-4-dehydro-6-deoxy-D-glucose => CDP-4-dehydro-3,6-dideoxy-D-glucose. CDP-4-dehydro-3,6-dideoxy-D-glucose + NADP+ + H2O <=> CDP-4-dehydro-6-deoxy-D-glucose + NADPH + H+ (R03392, EC 1.17.1.1). Catalysed by CDP-4-dehydro-6-deoxyglucose reductase, E3: ascD.
GDP-4-dehydro-6-deoxy-D-mannose => GDP-L-fucose. GDP-L-fucose + NADP+ <=> GDP-4-dehydro-6-deoxy-D-mannose + NADPH + H+ (R05692, EC 1.1.1.271). Catalysed by GDP-L-fucose synthase: pbN1_35750.
UDP-N-acetyl-alpha-D-glucosamine <=> UDP-N-acetyl-D-mannosamine (R00420, EC 5.1.3.14). Catalysed by UDP-N-acetylglucosamine 2-epimerase (non-hydrolysing): pbN1_27930.
D-Mannose 1-phosphate <=> GDP-mannose. GTP + D-Mannose 1-phosphate <=> Diphosphate + GDP-mannose (R00885, EC 2.7.7.13). Catalysed by mannose-1-phosphate guanylyltransferase / mannose-6-phosphate isomerase: xanB (pbN1_07460).
D-Glucose 1-phosphate <=> UDP-glucose. UTP + D-Glucose 1-phosphate <=> Diphosphate + UDP-glucose (R00289, EC 2.7.7.9). Catalysed by UTP--glucose-1-phosphate uridylyltransferase: galU (pbN1_39190).
N-Acetyl-alpha-D-glucosamine 1-phosphate => UDP-N-acetyl-alpha-D-glucosamine. UTP + N-Acetyl-alpha-D-glucosamine 1-phosphate <=> Diphosphate + UDP-N-acetyl-alpha-D-glucosamine (R00416, EC 2.7.7.23). Catalysed by bifunctional UDP-N-acetylglucosamine pyrophosphorylase / glucosamine-1-phosphate N-acetyltransferase: glmU (pbN1_14510).

The pathway described above: O-Antigen nucleotide sugar biosynthesis - Aromatoleum bremense
KEGG pathway abre00541
Class: Metabolism > Glycan biosynthesis and metabolism

Modules complete in this genome:
CMP-KDO biosynthesis, ribulose-5P => CMP-KDO (M00063)
ADP-LDmanHep biosynthesis, sedoheptulose-7P => ADP-LDmanHep (M00064)
dTDP-L-Rha biosynthesis, Glc-1P => dTDP-L-Rha (M00793)
GDP-L-Fuc biosynthesis, GDP-Man => GDP-L-Fuc (M01016)
UDP-GalNAcA biosynthesis, UDP-GlcNAc => UDP-GalNAcA (M01036)
GDP-6-deoxy-Tal biosynthesis, GDP-Man => GDP-6-deoxy-Tal (M01019)
